Amino Acid Metabolism in Nocardioides jensenii JCM 1364 NBRC 14755
Subsystem of EMBL GEMs Nocardioides jensenii JCM 1364 NBRC 14755, a genome-scale metabolic model of Nocardioides jensenii JCM 1364 NBRC 14755. It holds 4 reactions and 6 genes.
The model file names no subsystems; reactions are grouped by the subsystem or pathway that their identifiers have in BiGG, VMH, KEGG or MetaCyc, so a group may be only a fragment of its pathway.

1. L-alanine dehydrogenase, EC 1.4.1.1
   L-Alanine + H2O + NAD+ → H+ + NADH + Ammonium + Pyruvate  (cytosol)
   Genes: WP_067438936.1

2. Pyridoxal-5-phosphate synthase
   Glyceraldehyde 3-phosphate + L-Glutamine + Alpha-D-Ribose 5-phosphate → L-Glutamate + H+ + 3 H2O + Phosphate + Pyridoxal 5'-phosphate  (cytosol)
   Genes: WP_067431997.1 and WP_067432041.1

3. Ornithine transacetylase, EC 2.3.1.35
   N2-Acetyl-L-ornithine + L-Glutamate ⇌ N-Acetyl-L-glutamate + Ornithine  (cytosol)
   Genes: WP_067434449.1 or WP_067435325.1

4. PUTA3, EC 1.2.1.88
   L-Glutamate 5-semialdehyde + H2O + NAD+ → L-Glutamate + 2 H+ + NADH  (cytosol)
   Genes: WP_067437413.1